Pathway: Lipoic acid metabolism - Mariniflexile litorale
KEGG pathway mlil00785
Organism: Mariniflexile litorale (Prokaryotes > Bacteria > Bacteroidota > Mariniflexile)
Projected from a reference pathway through KEGG orthologs, so not all of it need apply to this organism.
Only part of this genome's gene assignments is listed here.
Class: Metabolism > Metabolism of cofactors and vitamins

Pyruvate oxidation, pyruvate => acetyl-CoA (module M00307, complete in this genome)
Step 1: Pyruvate + Thiamin diphosphate => 2-(alpha-Hydroxyethyl)thiamine diphosphate. Pyruvate + Thiamin diphosphate <=> 2-(alpha-Hydroxyethyl)thiamine diphosphate + CO2 (R00014, EC 1.2.4.1). Catalysed by pyruvate dehydrogenase E1 component subunit alpha: pdhA (QLS71_009960); pyruvate dehydrogenase E1 component subunit beta: QLS71_004750.
Step 2: 2-(alpha-Hydroxyethyl)thiamine diphosphate + Enzyme N6-(lipoyl)lysine <=> [Dihydrolipoyllysine-residue acetyltransferase] S-acetyldihydrolipoyllysine + Thiamin diphosphate (R03270, EC 1.2.4.1). Catalysed by pyruvate dehydrogenase E1 component subunit alpha: pdhA; pyruvate dehydrogenase E1 component subunit beta: QLS71_004750.
Step 3: [Dihydrolipoyllysine-residue acetyltransferase] S-acetyldihydrolipoyllysine => Acetyl-CoA + Enzyme N6-(dihydrolipoyl)lysine. Acetyl-CoA + Enzyme N6-(dihydrolipoyl)lysine <=> CoA + [Dihydrolipoyllysine-residue acetyltransferase] S-acetyldihydrolipoyllysine (R02569, EC 2.3.1.12). Catalysed by pyruvate dehydrogenase E2 component (dihydrolipoyllysine-residue acetyltransferase): QLS71_009965.
- Alternative to steps 1-3: Pyruvate => Acetyl-CoA. Pyruvate + CoA + NAD+ <=> Acetyl-CoA + CO2 + NADH + H+ (R00209, EC 1.2.1.104). Catalysed by pyruvate dehydrogenase E1 component subunit alpha: pdhA; pyruvate dehydrogenase E1 component subunit beta: QLS71_004750; dihydrolipoyl dehydrogenase: lpdA (QLS71_017240), lpdA (QLS71_017730); pyruvate dehydrogenase E2 component (dihydrolipoyllysine-residue acetyltransferase): QLS71_009965.
Step 4: Enzyme N6-(dihydrolipoyl)lysine <=> Enzyme N6-(lipoyl)lysine. Enzyme N6-(dihydrolipoyl)lysine + NAD+ <=> Enzyme N6-(lipoyl)lysine + NADH + H+ (R07618, EC 1.8.1.4). Catalysed by dihydrolipoyl dehydrogenase: lpdA.

Lipoic acid biosynthesis, plants and bacteria, octanoyl-ACP => dihydrolipoyl-E2/H (module M00881, complete in this genome)
Step 1: Octanoyl-[acp] => [Lipoyl-carrier protein E2]-N6-octanoyl-L-lysine. Octanoyl-[acp] + Lipoyl-carrier protein E2 <=> [Lipoyl-carrier protein E2]-N6-octanoyl-L-lysine + Acyl-carrier protein (R12427, EC 2.3.1.181). Catalysed by lipoyl(octanoyl) transferase: lipB (QLS71_010300).
Step 2: [Lipoyl-carrier protein E2]-N6-octanoyl-L-lysine => Enzyme N6-(dihydrolipoyl)lysine. [Lipoyl-carrier protein E2]-N6-octanoyl-L-lysine + [Fe-S] cluster scaffold protein carrying a [4Fe-4S]2+ cluster + 2 S-Adenosyl-L-methionine + 2 Reduced [2Fe-2S] ferredoxin + 8 H+ <=> Enzyme N6-(dihydrolipoyl)lysine + [Fe-S] cluster scaffold protein + 2 Hydrogen sulfide + 4 Fe2+ + 2 L-Methionine + 2 5'-Deoxyadenosine + 2 Oxidized [2Fe-2S] ferredoxin (R12423, EC 2.8.1.8). Catalysed by lipoyl synthase: lipA (QLS71_003665).
Step 3: From the substrate of step 1: Octanoyl-[acp] => [Glycine cleavage system H]-N6-octanoyl-L-lysine. Octanoyl-[acp] + Glycine cleavage system H <=> [Glycine cleavage system H]-N6-octanoyl-L-lysine + Acyl-carrier protein (R12428, EC 2.3.1.181). Catalysed by lipoyl(octanoyl) transferase: lipB.
Step 4: [Glycine cleavage system H]-N6-octanoyl-L-lysine => Dihydrolipoylprotein. [Glycine cleavage system H]-N6-octanoyl-L-lysine + [Fe-S] cluster scaffold protein carrying a [4Fe-4S]2+ cluster + 2 S-Adenosyl-L-methionine + 2 Reduced [2Fe-2S] ferredoxin + 8 H+ <=> Dihydrolipoylprotein + [Fe-S] cluster scaffold protein + 2 Hydrogen sulfide + 4 Fe2+ + 2 L-Methionine + 2 5'-Deoxyadenosine + 2 Oxidized [2Fe-2S] ferredoxin (R12424, EC 2.8.1.8). Catalysed by lipoyl synthase: lipA.

Glycine cleavage system (module M00621, complete in this genome)
Step 1: Glycine + Lipoylprotein <=> [Protein]-S8-aminomethyldihydrolipoyllysine + CO2 (R03425, EC 1.4.4.2). Catalysed by glycine cleavage system P protein (glycine dehydrogenase): gcvP (QLS71_010080).
Step 2: [Protein]-S8-aminomethyldihydrolipoyllysine + Tetrahydrofolate <=> Dihydrolipoylprotein + 5,10-Methylenetetrahydrofolate + Ammonia (R04125, EC 2.1.2.10). Catalysed by glycine cleavage system T protein (aminomethyltransferase): gcvT (QLS71_013725).
Step 3: Dihydrolipoylprotein <=> Lipoylprotein. Dihydrolipoylprotein + NAD+ <=> Lipoylprotein + NADH + H+ (R03815, EC 1.8.1.4). Catalysed by dihydrolipoyl dehydrogenase: lpdA.
Step 4: From the substrate of step 2: Glycine + Tetrahydrofolate => Ammonia + 5,10-Methylenetetrahydrofolate. Glycine + Tetrahydrofolate + NAD+ <=> 5,10-Methylenetetrahydrofolate + Ammonia + CO2 + NADH + H+ (R01221, EC 1.4.1.27). Catalysed by glycine cleavage system P protein (glycine dehydrogenase): gcvP; dihydrolipoyl dehydrogenase: lpdA; glycine cleavage system T protein (aminomethyltransferase): gcvT; glycine cleavage system H protein: gcvH (QLS71_008840).

Further reactions
- 2-Oxoglutarate + Thiamin diphosphate => 3-Carboxy-1-hydroxypropyl-ThPP. 2-Oxoglutarate + Thiamin diphosphate <=> 3-Carboxy-1-hydroxypropyl-ThPP + CO2 (R00621, EC 1.2.4.2). Catalysed by 2-oxoglutarate dehydrogenase E1 component: QLS71_008540.
- 3-Carboxy-1-hydroxypropyl-ThPP + Enzyme N6-(lipoyl)lysine <=> [Dihydrolipoyllysine-residue succinyltransferase] S-succinyldihydrolipoyllysine + Thiamin diphosphate (R03316, EC 1.2.4.2). Catalysed by 2-oxoglutarate dehydrogenase E1 component: QLS71_008540.
- [Dihydrolipoyllysine-residue succinyltransferase] S-glutaryldihydrolipoyllysine => Enzyme N6-(dihydrolipoyl)lysine + Glutaryl-CoA. Glutaryl-CoA + Enzyme N6-(dihydrolipoyl)lysine <=> CoA + [Dihydrolipoyllysine-residue succinyltransferase] S-glutaryldihydrolipoyllysine (R02571, EC 2.3.1.61). Catalysed by 2-oxoglutarate dehydrogenase E2 component (dihydrolipoamide succinyltransferase): odhB (QLS71_008545), QLS71_012850.
- [Dihydrolipoyllysine-residue succinyltransferase] S-succinyldihydrolipoyllysine => Succinyl-CoA + Enzyme N6-(dihydrolipoyl)lysine. Succinyl-CoA + Enzyme N6-(dihydrolipoyl)lysine <=> CoA + [Dihydrolipoyllysine-residue succinyltransferase] S-succinyldihydrolipoyllysine (R02570, EC 2.3.1.61). Catalysed by 2-oxoglutarate dehydrogenase E2 component (dihydrolipoamide succinyltransferase): odhB, QLS71_012850.

Modules complete in this genome
- Glycine cleavage system (M00621)
- Pyruvate oxidation, pyruvate => acetyl-CoA (M00307)
- Lipoic acid biosynthesis, plants and bacteria, octanoyl-ACP => dihydrolipoyl-E2/H (M00881)
